Organism: Homo sapiens

Components:
NDST3 (Bifunctional heparan sulfate N-deacetylase/N-sulfotransferase 3, UniProt O95803)
NDST2 (Bifunctional heparan sulfate N-deacetylase/N-sulfotransferase 2, UniProt P52849)
NDST4 (N-heparan sulfate sulfotransferase 4, UniProt Q9H3R1)

hu.MAP: huMAP3_05511.1
Evidence: machine learning method evidence used in automatic assertion (ECO:0008004)

Complex: Predicted complex NDST2-NDST3-NDST4
Complex Portal accession: CPX-10801